# Fatty acid biosynthesis - Equus przewalskii (Przewalski's horse)
KEGG pathway epz00061
Organism: Equus przewalskii (Przewalski's horse) (Eukaryotes > Animals > Mammals > Perissodactyla)
Genes are placed on KEGG's reference pathway by orthology. The organism may not use every step.
Class: Metabolism > Lipid metabolism

Fatty acid biosynthesis, elongation (module M00083, complete in this genome)
(1) Acetyl-[acyl-carrier protein] + Malonyl-[acyl-carrier protein] => Acetoacetyl-[acp]. Acetyl-[acyl-carrier protein] + Malonyl-[acyl-carrier protein] <=> Acetoacetyl-[acp] + CO2 + Acyl-carrier protein (R04355, EC 2.3.1.179, 2.3.1.85). Catalysed by fatty acid synthase, animal type: FASN (103551124); 3-oxoacyl-[acyl-carrier-protein] synthase II: OXSM (103554977).
(2) Acetoacetyl-[acp] <=> (3R)-3-Hydroxybutanoyl-[acyl-carrier protein]. (3R)-3-Hydroxybutanoyl-[acyl-carrier protein] + NADP+ <=> Acetoacetyl-[acp] + NADPH + H+ (R04533, EC 2.3.1.85, 1.1.1.-). Catalysed by fatty acid synthase, animal type: FASN; carbonyl reductase 4 / 3-oxoacyl-[acyl-carrier protein] reductase beta subunit: CBR4 (103550083).
(3) (3R)-3-Hydroxybutanoyl-[acyl-carrier protein] <=> But-2-enoyl-[acyl-carrier protein]. (3R)-3-Hydroxybutanoyl-[acyl-carrier protein] <=> But-2-enoyl-[acyl-carrier protein] + H2O (R04428, EC 2.3.1.85). Catalysed by fatty acid synthase, animal type: FASN.
(4) But-2-enoyl-[acyl-carrier protein] <=> Butyryl-[acp]. Butyryl-[acp] + NADP+ <=> But-2-enoyl-[acyl-carrier protein] + NADPH + H+ (R04430, EC 2.3.1.85, 1.3.1.-). Catalysed by fatty acid synthase, animal type: FASN; mitochondrial enoyl-[acyl-carrier protein] reductase / trans-2-enoyl-CoA reductase: MECR (103550935).
(5) Butyryl-[acp] + Malonyl-[acyl-carrier protein] => 3-Oxohexanoyl-[acp]. Butyryl-[acp] + Malonyl-[acyl-carrier protein] <=> 3-Oxohexanoyl-[acp] + CO2 + Acyl-carrier protein (R04952, EC 2.3.1.179, 2.3.1.85). Catalysed by fatty acid synthase, animal type: FASN; 3-oxoacyl-[acyl-carrier-protein] synthase II: OXSM.
(6) 3-Oxohexanoyl-[acp] <=> (3R)-3-Hydroxyhexanoyl-[acyl-carrier protein]. (3R)-3-Hydroxyhexanoyl-[acyl-carrier protein] + NADP+ <=> 3-Oxohexanoyl-[acp] + NADPH + H+ (R04953, EC 2.3.1.85, 1.1.1.-). Catalysed by fatty acid synthase, animal type: FASN; carbonyl reductase 4 / 3-oxoacyl-[acyl-carrier protein] reductase beta subunit: CBR4.
(7) (3R)-3-Hydroxyhexanoyl-[acyl-carrier protein] <=> trans-Hex-2-enoyl-[acp]. (3R)-3-Hydroxyhexanoyl-[acyl-carrier protein] <=> trans-Hex-2-enoyl-[acp] + H2O (R04954, EC 2.3.1.85). Catalysed by fatty acid synthase, animal type: FASN.
(8) trans-Hex-2-enoyl-[acp] <=> Hexanoyl-[acp]. Hexanoyl-[acp] + NADP+ <=> trans-Hex-2-enoyl-[acp] + NADPH + H+ (R04956, EC 2.3.1.85, 1.3.1.-). Catalysed by fatty acid synthase, animal type: FASN; mitochondrial enoyl-[acyl-carrier protein] reductase / trans-2-enoyl-CoA reductase: MECR.
(9) Hexanoyl-[acp] + Malonyl-[acyl-carrier protein] => 3-Oxooctanoyl-[acp]. Hexanoyl-[acp] + Malonyl-[acyl-carrier protein] <=> 3-Oxooctanoyl-[acp] + CO2 + Acyl-carrier protein (R04957, EC 2.3.1.179, 2.3.1.85). Catalysed by fatty acid synthase, animal type: FASN; 3-oxoacyl-[acyl-carrier-protein] synthase II: OXSM.
(10) 3-Oxooctanoyl-[acp] <=> (3R)-3-Hydroxyoctanoyl-[acyl-carrier protein]. (3R)-3-Hydroxyoctanoyl-[acyl-carrier protein] + NADP+ <=> 3-Oxooctanoyl-[acp] + NADPH + H+ (R04536, EC 2.3.1.85, 1.1.1.-). Catalysed by fatty acid synthase, animal type: FASN; carbonyl reductase 4 / 3-oxoacyl-[acyl-carrier protein] reductase beta subunit: CBR4.
(11) (3R)-3-Hydroxyoctanoyl-[acyl-carrier protein] <=> trans-Oct-2-enoyl-[acp]. (3R)-3-Hydroxyoctanoyl-[acyl-carrier protein] <=> trans-Oct-2-enoyl-[acp] + H2O (R04537, EC 2.3.1.85). Catalysed by fatty acid synthase, animal type: FASN.
(12) trans-Oct-2-enoyl-[acp] <=> Octanoyl-[acp]. Octanoyl-[acp] + NADP+ <=> trans-Oct-2-enoyl-[acp] + NADPH + H+ (R04959, EC 2.3.1.85, 1.3.1.-). Catalysed by fatty acid synthase, animal type: FASN; mitochondrial enoyl-[acyl-carrier protein] reductase / trans-2-enoyl-CoA reductase: MECR.
(13) Octanoyl-[acp] + Malonyl-[acyl-carrier protein] => 3-Oxodecanoyl-[acp]. Octanoyl-[acp] + Malonyl-[acyl-carrier protein] <=> 3-Oxodecanoyl-[acp] + CO2 + Acyl-carrier protein (R04960, EC 2.3.1.179, 2.3.1.85). Catalysed by fatty acid synthase, animal type: FASN; 3-oxoacyl-[acyl-carrier-protein] synthase II: OXSM.
(14) 3-Oxodecanoyl-[acp] <=> (3R)-3-Hydroxydecanoyl-[acyl-carrier protein]. (3R)-3-Hydroxydecanoyl-[acyl-carrier protein] + NADP+ <=> 3-Oxodecanoyl-[acp] + NADPH (R04534, EC 2.3.1.85, 1.1.1.-). Catalysed by fatty acid synthase, animal type: FASN; carbonyl reductase 4 / 3-oxoacyl-[acyl-carrier protein] reductase beta subunit: CBR4.
(15) (3R)-3-Hydroxydecanoyl-[acyl-carrier protein] <=> trans-Dec-2-enoyl-[acp]. (3R)-3-Hydroxydecanoyl-[acyl-carrier protein] <=> trans-Dec-2-enoyl-[acp] + H2O (R04535, EC 2.3.1.85). Catalysed by fatty acid synthase, animal type: FASN.
(16) trans-Dec-2-enoyl-[acp] <=> Decanoyl-[acp]. Decanoyl-[acp] + NADP+ <=> trans-Dec-2-enoyl-[acp] + NADPH + H+ (R04962, EC 2.3.1.85, 1.3.1.-). Catalysed by fatty acid synthase, animal type: FASN; mitochondrial enoyl-[acyl-carrier protein] reductase / trans-2-enoyl-CoA reductase: MECR.
(17) Decanoyl-[acp] + Malonyl-[acyl-carrier protein] => 3-Oxododecanoyl-[acp]. Decanoyl-[acp] + Malonyl-[acyl-carrier protein] <=> 3-Oxododecanoyl-[acp] + CO2 + Acyl-carrier protein (R04963, EC 2.3.1.179, 2.3.1.85). Catalysed by fatty acid synthase, animal type: FASN; 3-oxoacyl-[acyl-carrier-protein] synthase II: OXSM.
(18) 3-Oxododecanoyl-[acp] <=> (3R)-3-Hydroxydodecanoyl-[acyl-carrier protein]. (3R)-3-Hydroxydodecanoyl-[acyl-carrier protein] + NADP+ <=> 3-Oxododecanoyl-[acp] + NADPH + H+ (R04964, EC 2.3.1.85, 1.1.1.-). Catalysed by fatty acid synthase, animal type: FASN; carbonyl reductase 4 / 3-oxoacyl-[acyl-carrier protein] reductase beta subunit: CBR4.
(19) (3R)-3-Hydroxydodecanoyl-[acyl-carrier protein] <=> trans-Dodec-2-enoyl-[acp]. (3R)-3-Hydroxydodecanoyl-[acyl-carrier protein] <=> trans-Dodec-2-enoyl-[acp] + H2O (R04965, EC 2.3.1.85). Catalysed by fatty acid synthase, animal type: FASN.
(20) trans-Dodec-2-enoyl-[acp] <=> Dodecanoyl-[acyl-carrier protein]. Dodecanoyl-[acyl-carrier protein] + NADP+ <=> trans-Dodec-2-enoyl-[acp] + NADPH + H+ (R04725, EC 2.3.1.85, 1.3.1.-). Catalysed by fatty acid synthase, animal type: FASN; mitochondrial enoyl-[acyl-carrier protein] reductase / trans-2-enoyl-CoA reductase: MECR.
(21) Dodecanoyl-[acyl-carrier protein] + Malonyl-[acyl-carrier protein] => 3-Oxotetradecanoyl-[acp]. Dodecanoyl-[acyl-carrier protein] + Malonyl-[acyl-carrier protein] <=> 3-Oxotetradecanoyl-[acp] + CO2 + Acyl-carrier protein (R04726, EC 2.3.1.179, 2.3.1.85). Catalysed by fatty acid synthase, animal type: FASN; 3-oxoacyl-[acyl-carrier-protein] synthase II: OXSM.
(22) 3-Oxotetradecanoyl-[acp] <=> (3R)-3-Hydroxytetradecanoyl-[acyl-carrier protein]. (3R)-3-Hydroxytetradecanoyl-[acyl-carrier protein] + NADP+ <=> 3-Oxotetradecanoyl-[acp] + NADPH + H+ (R04566, EC 2.3.1.85, 1.1.1.-). Catalysed by fatty acid synthase, animal type: FASN; carbonyl reductase 4 / 3-oxoacyl-[acyl-carrier protein] reductase beta subunit: CBR4.
(23) (3R)-3-Hydroxytetradecanoyl-[acyl-carrier protein] <=> trans-Tetradec-2-enoyl-[acp]. (3R)-3-Hydroxytetradecanoyl-[acyl-carrier protein] <=> trans-Tetradec-2-enoyl-[acp] + H2O (R04568, EC 2.3.1.85). Catalysed by fatty acid synthase, animal type: FASN.
(24) trans-Tetradec-2-enoyl-[acp] <=> Tetradecanoyl-[acp]. Tetradecanoyl-[acp] + NADP+ <=> trans-Tetradec-2-enoyl-[acp] + NADPH + H+ (R04967, EC 2.3.1.85, 1.3.1.-). Catalysed by fatty acid synthase, animal type: FASN; mitochondrial enoyl-[acyl-carrier protein] reductase / trans-2-enoyl-CoA reductase: MECR.
(25) Tetradecanoyl-[acp] + Malonyl-[acyl-carrier protein] => 3-Oxohexadecanoyl-[acp]. Tetradecanoyl-[acp] + Malonyl-[acyl-carrier protein] <=> 3-Oxohexadecanoyl-[acp] + CO2 + Acyl-carrier protein (R04968, EC 2.3.1.179, 2.3.1.85). Catalysed by fatty acid synthase, animal type: FASN; 3-oxoacyl-[acyl-carrier-protein] synthase II: OXSM.
(26) 3-Oxohexadecanoyl-[acp] <=> (3R)-3-Hydroxypalmitoyl-[acyl-carrier protein]. (3R)-3-Hydroxypalmitoyl-[acyl-carrier protein] + NADP+ <=> 3-Oxohexadecanoyl-[acp] + NADPH + H+ (R04543, EC 2.3.1.85, 1.1.1.-). Catalysed by fatty acid synthase, animal type: FASN; carbonyl reductase 4 / 3-oxoacyl-[acyl-carrier protein] reductase beta subunit: CBR4.
(27) (3R)-3-Hydroxypalmitoyl-[acyl-carrier protein] <=> trans-Hexadec-2-enoyl-[acp]. (3R)-3-Hydroxypalmitoyl-[acyl-carrier protein] <=> trans-Hexadec-2-enoyl-[acp] + H2O (R04544, EC 2.3.1.85). Catalysed by fatty acid synthase, animal type: FASN.
(28) trans-Hexadec-2-enoyl-[acp] <=> Hexadecanoyl-[acp]. Hexadecanoyl-[acp] + NADP+ <=> trans-Hexadec-2-enoyl-[acp] + NADPH + H+ (R04970, EC 2.3.1.85, 1.3.1.-). Catalysed by fatty acid synthase, animal type: FASN; mitochondrial enoyl-[acyl-carrier protein] reductase / trans-2-enoyl-CoA reductase: MECR.

Fatty acid biosynthesis, initiation (module M00082, complete in this genome)
(1) Acetyl-CoA <=> Malonyl-CoA. ATP + Acetyl-CoA + HCO3- <=> ADP + Orthophosphate + Malonyl-CoA (R00742, EC 6.4.1.2). Catalysed by acetyl-CoA carboxylase / biotin carboxylase 2: ACACB (103551425); acetyl-CoA carboxylase / biotin carboxylase 1: ACACA (103560469).
(2) Malonyl-CoA => Malonyl-[acyl-carrier protein]. Malonyl-CoA + Acyl-carrier protein <=> CoA + Malonyl-[acyl-carrier protein] (R01626, EC 2.3.1.39, 2.3.1.85). Catalysed by [acyl-carrier-protein] S-malonyltransferase: MCAT (103564659); fatty acid synthase, animal type: FASN.
(3) From the substrate of step 1: Acetyl-CoA => Acetyl-[acyl-carrier protein]. Acetyl-CoA + Acyl-carrier protein <=> CoA + Acetyl-[acyl-carrier protein] (R01624, EC 2.3.1.85). Catalysed by fatty acid synthase, animal type: FASN.
(4) Acetyl-[acyl-carrier protein] + Malonyl-[acyl-carrier protein] => Acetoacetyl-[acp]. Reaction R04355 (FASN, OXSM), as in step 1 of module M00083.

Further reactions
  Hexadecanoic acid => Palmitoyl-CoA. ATP + Hexadecanoic acid + CoA <=> AMP + Palmitoyl-CoA + Diphosphate (R01280, EC 6.2.1.3). Catalysed by long-chain-fatty-acid---CoA ligase: ACSL1 (103549135), ACSL5 (103564073), ACSL6 (103556573), ACSL4 (103541399), ACSL3 (103557797); long-chain-fatty-acid---CoA ligase: ACSBG1 (103559288).
  Acyl-[acyl-carrier protein] + Malonyl-[acyl-carrier protein] => 3-Oxoacyl-[acyl-carrier protein]. Acyl-[acyl-carrier protein] + Malonyl-[acyl-carrier protein] <=> 3-Oxoacyl-[acyl-carrier protein] + CO2 + Acyl-carrier protein (R02768, EC 2.3.1.179). Catalysed by 3-oxoacyl-[acyl-carrier-protein] synthase II: OXSM.
  3-Oxoacyl-[acyl-carrier protein] <=> (3R)-3-Hydroxyacyl-[acyl-carrier protein]. (3R)-3-Hydroxyacyl-[acyl-carrier protein] + NADP+ <=> 3-Oxoacyl-[acyl-carrier protein] + NADPH + H+ (R02767, EC 1.1.1.-). Catalysed by carbonyl reductase 4 / 3-oxoacyl-[acyl-carrier protein] reductase beta subunit: CBR4.
  trans-2,3-Dehydroacyl-[acyl-carrier protein] <=> Acyl-[acyl-carrier protein]. Acyl-[acyl-carrier protein] + NADP+ <=> trans-2,3-Dehydroacyl-[acyl-carrier protein] + NADPH + H+ (R01404, EC 1.3.1.-). Catalysed by fatty acid synthase, animal type: FASN; mitochondrial enoyl-[acyl-carrier protein] reductase / trans-2-enoyl-CoA reductase: MECR.
  Hexadecanoyl-[acp] + Malonyl-[acyl-carrier protein] => 3-Oxostearoyl-[acp]. Hexadecanoyl-[acp] + Malonyl-[acyl-carrier protein] <=> 3-Oxostearoyl-[acp] + Acyl-carrier protein + CO2 (R07762, EC 2.3.1.179). Catalysed by 3-oxoacyl-[acyl-carrier-protein] synthase II: OXSM.
  Octanoyl-[acp] => Octanoic acid. Octanoyl-[acp] + H2O <=> Acyl-carrier protein + Octanoic acid (R08157, EC 3.1.2.21). Catalysed by medium-chain acyl-[acyl-carrier-protein] hydrolase: OLAH (103556832).
  Decanoyl-[acp] => Decanoic acid. Decanoyl-[acp] + H2O <=> Acyl-carrier protein + Decanoic acid (R08158, EC 3.1.2.21). Catalysed by medium-chain acyl-[acyl-carrier-protein] hydrolase: OLAH.
  Dodecanoyl-[acyl-carrier protein] => Dodecanoic acid. Dodecanoyl-[acyl-carrier protein] + H2O <=> Acyl-carrier protein + Dodecanoic acid (R04014, EC 3.1.2.21). Catalysed by medium-chain acyl-[acyl-carrier-protein] hydrolase: OLAH.
  Tetradecanoyl-[acp] => Tetradecanoic acid. Tetradecanoyl-[acp] + H2O <=> Acyl-carrier protein + Tetradecanoic acid (R08159, EC 3.1.2.14). Catalysed by fatty acid synthase, animal type: FASN.
  Hexadecanoyl-[acp] => Hexadecanoic acid. Hexadecanoyl-[acp] + H2O <=> Acyl-carrier protein + Hexadecanoic acid (R01706, EC 2.3.1.85). Catalysed by fatty acid synthase, animal type: FASN.
  Malonyl-CoA + Acetyl-CoA => Long-chain fatty acid. Acetyl-CoA + n Malonyl-CoA + 2n NADPH + 2n H+ <=> Long-chain fatty acid + n CO2 + 2n NADP+ + (n+1) CoA + n H2O (R05188, EC 2.3.1.85). Catalysed by fatty acid synthase, animal type: FASN.
  Long-chain fatty acid => Long-chain acyl-CoA. ATP + Long-chain fatty acid + CoA <=> AMP + Diphosphate + Long-chain acyl-CoA (R00390, EC 6.2.1.3). Catalysed by long-chain-fatty-acid---CoA ligase: ACSL1, ACSL5, ACSL6, ACSL4, ACSL3; long-chain-fatty-acid---CoA ligase: ACSBG1.
  Malonate => Malonyl-CoA. ATP + Malonate + CoA <=> AMP + Diphosphate + Malonyl-CoA (R12300, EC 6.2.1.76, 6.2.1.-). Catalysed by malonyl-CoA/methylmalonyl-CoA synthetase: ACSF3 (103562086).
  Long-chain acyl-[acyl-carrier protein] => Long-chain fatty acid. Long-chain acyl-[acyl-carrier protein] + H2O <=> Acyl-carrier protein + Long-chain fatty acid (R12329, EC 3.1.2.21). Catalysed by medium-chain acyl-[acyl-carrier-protein] hydrolase: OLAH.

Other genes on the map
  NDUFAB1 (103562661): NADH:ubiquinone oxidoreductase subunit AB1 [K03955]
  HSD17B8 (103541177): hydroxysteroid 17-beta dehydrogenase 8 [K13370; EC 1.1.1.62, 1.1.1.239]

Modules complete in this genome
  beta-Oxidation, acyl-CoA synthesis (M00086)
  Fatty acid biosynthesis, initiation (M00082)
  Fatty acid biosynthesis, elongation (M00083)
  Fatty acid biosynthesis in mitochondria, animals (M00873)
